Spongipellis delectans (part 2 of 2)

Carbohydrate-active enzymes of this genome, by CAZy family (locus or protein name [GenBank protein]).
Taxonomy ID: 83244
Lineage: cellular organisms; Eukaryota; Opisthokonta; Fungi; Dikarya; Basidiomycota; Agaricomycotina; Agaricomycetes; Agaricomycetes incertae sedis; Polyporales; Polyporales incertae sedis; Spongipellis
Glycoside Hydrolases (GH) in 459 proteins; GlycosylTransferases (GT) in 188 proteins; Polysaccharide Lyases (PL) in 34 proteins; Carbohydrate Esterases (CE) in 37 proteins; Auxiliary Activitys (AA) in 131 proteins; Carbohydrate-Binding Modules (CBM) in 81 proteins

GT2
  GFSPODELE1_LOCUS2914 [CAL1699920.1]
  GFSPODELE1_LOCUS8068 [CAL1710899.1]
  GFSPODELE1_LOCUS9564 [CAL1713950.1]
  GFSPODELE1_LOCUS6620 [CAL1707961.1]
  GFSPODELE1_LOCUS280 [CAL1694391.1]
  GFSPODELE1_LOCUS496 [CAL1694852.1]
  GFSPODELE1_LOCUS5927 [CAL1706542.1]
  GFSPODELE1_LOCUS9472 [CAL1713773.1]
  GFSPODELE1_LOCUS7498 [CAL1709778.1]
  GFSPODELE1_LOCUS3421 [CAL1701073.1]
  GFSPODELE1_LOCUS5697 [CAL1706046.1]
  GFSPODELE1_LOCUS6620 [CAL1707963.1]
  GFSPODELE1_LOCUS3421 [CAL1701072.1]
  GFSPODELE1_LOCUS5927 [CAL1706544.1]
  GFSPODELE1_LOCUS9564 (fragment) [CAL1713952.1]
  GFSPODELE1_LOCUS3421 [CAL1701070.1]
  GFSPODELE1_LOCUS5927 [CAL1706543.1]
  GFSPODELE1_LOCUS3421 [CAL1701071.1]
  GFSPODELE1_LOCUS5697 [CAL1706044.1]
  GFSPODELE1_LOCUS280 [CAL1694394.1]
  GFSPODELE1_LOCUS496 (fragment) [CAL1694853.1]
  GFSPODELE1_LOCUS9564 [CAL1713951.1]
  GFSPODELE1_LOCUS280 [CAL1694392.1]
  GFSPODELE1_LOCUS5697 [CAL1706045.1]
  GFSPODELE1_LOCUS6620 [CAL1707962.1]
  GFSPODELE1_LOCUS6620 [CAL1707964.1]
  GFSPODELE1_LOCUS280 [CAL1694393.1]
  GFSPODELE1_LOCUS7498 [CAL1709779.1]
  GFSPODELE1_LOCUS9472 [CAL1713774.1]
  GFSPODELE1_LOCUS496 [CAL1694855.1]
  GFSPODELE1_LOCUS496 [CAL1694854.1]
GT3
  GFSPODELE1_LOCUS4055 (fragment) [CAL1702460.1]
  GFSPODELE1_LOCUS4055 (fragment) [CAL1702466.1]
  GFSPODELE1_LOCUS4055 [CAL1702465.1]
  GFSPODELE1_LOCUS4055 [CAL1702462.1]
  GFSPODELE1_LOCUS4055 [CAL1702467.1]
  GFSPODELE1_LOCUS4055 [CAL1702461.1]
  GFSPODELE1_LOCUS4055 [CAL1702464.1]
  GFSPODELE1_LOCUS4055 [CAL1702463.1]
GT4
  GFSPODELE1_LOCUS6912 [CAL1708571.1]
  GFSPODELE1_LOCUS4493 [CAL1703269.1]
  GFSPODELE1_LOCUS4704 [CAL1703741.1]
  GFSPODELE1_LOCUS9404 [CAL1713658.1]
  GFSPODELE1_LOCUS6936 [CAL1708618.1]
  GFSPODELE1_LOCUS4704 [CAL1703743.1]
  GFSPODELE1_LOCUS6912 [CAL1708573.1]
  GFSPODELE1_LOCUS4704 [CAL1703742.1]
  GFSPODELE1_LOCUS9404 (fragment) [CAL1713659.1]
  GFSPODELE1_LOCUS6912 [CAL1708572.1]
  GFSPODELE1_LOCUS4704 [CAL1703740.1]
GT8
  GFSPODELE1_LOCUS8335 [CAL1711420.1]
  GFSPODELE1_LOCUS1056 [CAL1696128.1]
  GFSPODELE1_LOCUS8336 [CAL1711422.1]
  GFSPODELE1_LOCUS4753 [CAL1703865.1]
  GFSPODELE1_LOCUS539 [CAL1694983.1]
  GFSPODELE1_LOCUS4130 [CAL1702615.1]
  GFSPODELE1_LOCUS8336 [CAL1711421.1]
  GFSPODELE1_LOCUS1056 [CAL1696127.1]
  GFSPODELE1_LOCUS4753 [CAL1703866.1]
  GFSPODELE1_LOCUS8336 [CAL1711423.1]
GT15
  GFSPODELE1_LOCUS4297 [CAL1702903.1]
  GFSPODELE1_LOCUS4995 [CAL1704405.1]
  GFSPODELE1_LOCUS4297 [CAL1702902.1]
  GFSPODELE1_LOCUS4995 [CAL1704404.1]
  GFSPODELE1_LOCUS4995 [CAL1704403.1]
  GFSPODELE1_LOCUS4297 [CAL1702901.1]
GT17
  GFSPODELE1_LOCUS1502 [CAL1697133.1]
  GFSPODELE1_LOCUS1502 [CAL1697134.1]
GT20
  GFSPODELE1_LOCUS1886 [CAL1697857.1]
  GFSPODELE1_LOCUS10821 [CAL1716591.1]
  GFSPODELE1_LOCUS2440 [CAL1698981.1]
  GFSPODELE1_LOCUS2440 [CAL1698984.1]
  GFSPODELE1_LOCUS1886 (fragment) [CAL1697860.1]
  GFSPODELE1_LOCUS2440 [CAL1698983.1]
  GFSPODELE1_LOCUS10821 [CAL1716592.1]
  GFSPODELE1_LOCUS1886 [CAL1697858.1]
  GFSPODELE1_LOCUS2440 (fragment) [CAL1698982.1]
  GFSPODELE1_LOCUS1886 [CAL1697859.1]
GT21
  GFSPODELE1_LOCUS580 [CAL1695071.1]
  GFSPODELE1_LOCUS580 (fragment) [CAL1695073.1]
  GFSPODELE1_LOCUS580 (fragment) [CAL1695072.1]
GT22
  GFSPODELE1_LOCUS570 [CAL1695048.1]
  GFSPODELE1_LOCUS5296 [CAL1705145.1]
  GFSPODELE1_LOCUS151 [CAL1694092.1]
  GFSPODELE1_LOCUS570 [CAL1695049.1]
GT24
  GFSPODELE1_LOCUS2322 [CAL1698786.1]
  GFSPODELE1_LOCUS2322 [CAL1698787.1]
  GFSPODELE1_LOCUS2322 [CAL1698788.1]
GT31
  GFSPODELE1_LOCUS872 [CAL1695728.1]
  GFSPODELE1_LOCUS872 [CAL1695729.1]
  GFSPODELE1_LOCUS872 (fragment) [CAL1695730.1]
GT32
  GFSPODELE1_LOCUS3312 [CAL1700842.1]
  GFSPODELE1_LOCUS3312 [CAL1700843.1]
GT33
  GFSPODELE1_LOCUS1584 [CAL1697301.1]
GT35
  GFSPODELE1_LOCUS1776 [CAL1697655.1]
  GFSPODELE1_LOCUS1776 [CAL1697659.1]
  GFSPODELE1_LOCUS1776 [CAL1697660.1]
  GFSPODELE1_LOCUS1776 (fragment) [CAL1697663.1]
  GFSPODELE1_LOCUS1776 [CAL1697658.1]
  GFSPODELE1_LOCUS1776 [CAL1697661.1]
  GFSPODELE1_LOCUS1776 [CAL1697656.1]
  GFSPODELE1_LOCUS1776 [CAL1697657.1]
  GFSPODELE1_LOCUS1776 [CAL1697662.1]
GT39
  GFSPODELE1_LOCUS10034 [CAL1715038.1]
  GFSPODELE1_LOCUS3822 [CAL1701948.1]
  GFSPODELE1_LOCUS5403 [CAL1705384.1]
  GFSPODELE1_LOCUS3822 (fragment) [CAL1701955.1]
GT41
  GFSPODELE1_LOCUS914 [CAL1695845.1]
  GFSPODELE1_LOCUS914 [CAL1695844.1]
  GFSPODELE1_LOCUS914 (fragment) [CAL1695846.1]
  GFSPODELE1_LOCUS914 [CAL1695843.1]
GT48
  GFSPODELE1_LOCUS7724 [CAL1710232.1]
  GFSPODELE1_LOCUS5138 [CAL1704777.1]
  GFSPODELE1_LOCUS7724 (fragment) [CAL1710234.1]
  GFSPODELE1_LOCUS7724 [CAL1710233.1]
  GFSPODELE1_LOCUS5138 (fragment) [CAL1704778.1]
  GFSPODELE1_LOCUS5138 (fragment) [CAL1704776.1]
  GFSPODELE1_LOCUS7724 [CAL1710231.1]
  GFSPODELE1_LOCUS5138 [CAL1704779.1]
GT49
  GFSPODELE1_LOCUS1657 (fragment) [CAL1697448.1]
  GFSPODELE1_LOCUS1673 [CAL1697469.1]
GT50
  GFSPODELE1_LOCUS5317 [CAL1705192.1]
  GFSPODELE1_LOCUS5317 (fragment) [CAL1705193.1]
GT57
  GFSPODELE1_LOCUS3568 [CAL1701391.1]
  GFSPODELE1_LOCUS9081 [CAL1712947.1]
  GFSPODELE1_LOCUS3568 [CAL1701392.1]
  GFSPODELE1_LOCUS3568 (fragment) [CAL1701393.1]
GT58
  GFSPODELE1_LOCUS5212 [CAL1704948.1]
GT59
  GFSPODELE1_LOCUS1111 [CAL1696249.1]
  GFSPODELE1_LOCUS1111 [CAL1696252.1]
  GFSPODELE1_LOCUS1111 [CAL1696251.1]
  GFSPODELE1_LOCUS1111 [CAL1696250.1]
  GFSPODELE1_LOCUS1111 (fragment) [CAL1696253.1]
GT66
  GFSPODELE1_LOCUS9757 [CAL1714410.1]
GT69
  GFSPODELE1_LOCUS7483 [CAL1709736.1]
  GFSPODELE1_LOCUS7483 (fragment) [CAL1709738.1]
  GFSPODELE1_LOCUS7483 [CAL1709737.1]
GT76
  GFSPODELE1_LOCUS6625 [CAL1707970.1]
GT90
  GFSPODELE1_LOCUS7505 [CAL1709810.1]
  GFSPODELE1_LOCUS7505 [CAL1709812.1]
  GFSPODELE1_LOCUS7505 [CAL1709811.1]
GTnc
  GFSPODELE1_LOCUS8015 [CAL1710808.1]
  GFSPODELE1_LOCUS1340 [CAL1696794.1]
  GFSPODELE1_LOCUS3776 [CAL1701827.1]
  GFSPODELE1_LOCUS3770 [CAL1701821.1]
  GFSPODELE1_LOCUS8015 [CAL1710812.1]
  GFSPODELE1_LOCUS8015 [CAL1710811.1]
  GFSPODELE1_LOCUS8015 [CAL1710813.1]
  GFSPODELE1_LOCUS8015 [CAL1710809.1]
  GFSPODELE1_LOCUS8015 [CAL1710810.1]
PL1
  GFSPODELE1_LOCUS5713 [CAL1706086.1]
PL4
  GFSPODELE1_LOCUS10502 [CAL1715933.1]
  GFSPODELE1_LOCUS8878 [CAL1712560.1]
  GFSPODELE1_LOCUS10502 [CAL1715934.1]
PL8
  GFSPODELE1_LOCUS944 [CAL1695907.1]
  GFSPODELE1_LOCUS945 [CAL1695911.1]
  GFSPODELE1_LOCUS945 [CAL1695912.1]
  GFSPODELE1_LOCUS945 [CAL1695913.1]
  GFSPODELE1_LOCUS944 (fragment) [CAL1695910.1]
  GFSPODELE1_LOCUS944 (fragment) [CAL1695909.1]
  GFSPODELE1_LOCUS944 [CAL1695908.1]
PL14
  GFSPODELE1_LOCUS6429 [CAL1707559.1]
  GFSPODELE1_LOCUS4503 (fragment) [CAL1703288.1]
  GFSPODELE1_LOCUS4487 (fragment) [CAL1703261.1]
  GFSPODELE1_LOCUS8551 [CAL1711898.1]
  GFSPODELE1_LOCUS4502 [CAL1703287.1]
  GFSPODELE1_LOCUS6429 [CAL1707560.1]
  GFSPODELE1_LOCUS4503 [CAL1703291.1]
  GFSPODELE1_LOCUS4503 [CAL1703289.1]
  GFSPODELE1_LOCUS4503 [CAL1703290.1]
PL26
  GFSPODELE1_LOCUS8143 [CAL1711029.1]
  GFSPODELE1_LOCUS8143 [CAL1711030.1]
  GFSPODELE1_LOCUS8143 (fragment) [CAL1711031.1]
PL35
  GFSPODELE1_LOCUS585 [CAL1695083.1]
  GFSPODELE1_LOCUS585 [CAL1695085.1]
  GFSPODELE1_LOCUS585 (fragment) [CAL1695086.1]
  GFSPODELE1_LOCUS585 [CAL1695084.1]
PL38
  GFSPODELE1_LOCUS1018 [CAL1696059.1]
  GFSPODELE1_LOCUS4397 [CAL1703087.1]
  GFSPODELE1_LOCUS7470 (fragment) [CAL1709710.1]
  GFSPODELE1_LOCUS4397 [CAL1703089.1]
  GFSPODELE1_LOCUS4397 [CAL1703088.1]
  GFSPODELE1_LOCUS7470 (fragment) [CAL1709711.1]
PL42
  GFSPODELE1_LOCUS4146 [CAL1702651.1]
CE1+CBM1
  GFSPODELE1_LOCUS5507 [CAL1705631.1]
CE4
  GFSPODELE1_LOCUS3221 [CAL1700615.1]
  GFSPODELE1_LOCUS1147 [CAL1696350.1]
  GFSPODELE1_LOCUS3222 [CAL1700617.1]
  GFSPODELE1_LOCUS9635 [CAL1714150.1]
  GFSPODELE1_LOCUS1147 [CAL1696351.1]
  GFSPODELE1_LOCUS3221 [CAL1700616.1]
  GFSPODELE1_LOCUS3221 [CAL1700614.1]
CE8
  GFSPODELE1_LOCUS9356 [CAL1713534.1]
  GFSPODELE1_LOCUS9756 [CAL1714408.1]
  GFSPODELE1_LOCUS9356 [CAL1713535.1]
  GFSPODELE1_LOCUS9756 [CAL1714409.1]
CE9
  GFSPODELE1_LOCUS8596 [CAL1711977.1]
  GFSPODELE1_LOCUS8596 [CAL1711978.1]
CE12
  GFSPODELE1_LOCUS10645 (fragment) [CAL1716209.1]
CE15
  GFSPODELE1_LOCUS9884 [CAL1714690.1]
  GFSPODELE1_LOCUS9980 [CAL1714917.1]
  GFSPODELE1_LOCUS10833 [CAL1716611.1]
  GFSPODELE1_LOCUS9884 [CAL1714691.1]
CE16
  GFSPODELE1_LOCUS2819 [CAL1699732.1]
  GFSPODELE1_LOCUS5433 [CAL1705455.1]
  GFSPODELE1_LOCUS2124 [CAL1698360.1]
  GFSPODELE1_LOCUS9024 [CAL1712852.1]
  GFSPODELE1_LOCUS4891 [CAL1704183.1]
  GFSPODELE1_LOCUS4891 (fragment) [CAL1704186.1]
  GFSPODELE1_LOCUS4891 (fragment) [CAL1704185.1]
  GFSPODELE1_LOCUS2124 [CAL1698361.1]
CEnc
  GFSPODELE1_LOCUS5094 [CAL1704675.1]
  GFSPODELE1_LOCUS9024 [CAL1712851.1]
  GFSPODELE1_LOCUS2173 [CAL1698478.1]
  GFSPODELE1_LOCUS4891 [CAL1704182.1]
  GFSPODELE1_LOCUS2173 [CAL1698479.1]
  GFSPODELE1_LOCUS5094 (fragment) [CAL1704676.1]
  GFSPODELE1_LOCUS4891 [CAL1704184.1]
AA1
  GFSPODELE1_LOCUS9785 [CAL1714468.1]
  GFSPODELE1_LOCUS7064 [CAL1708876.1]
  GFSPODELE1_LOCUS7677 [CAL1710148.1]
  GFSPODELE1_LOCUS7666 [CAL1710123.1]
  GFSPODELE1_LOCUS7525 [CAL1709847.1]
  GFSPODELE1_LOCUS10269 [CAL1715519.1]
  GFSPODELE1_LOCUS1698 [CAL1697520.1]
  GFSPODELE1_LOCUS7681 [CAL1710152.1]
  GFSPODELE1_LOCUS7678 [CAL1710149.1]
  GFSPODELE1_LOCUS1529 [CAL1697185.1]
  GFSPODELE1_LOCUS7666 [CAL1710124.1]
AA2
  GFSPODELE1_LOCUS2599 [CAL1699300.1]
  GFSPODELE1_LOCUS1524 [CAL1697179.1]
  GFSPODELE1_LOCUS5837 [CAL1706349.1]
  GFSPODELE1_LOCUS6410 [CAL1707518.1]
  GFSPODELE1_LOCUS7127 [CAL1708979.1]
  GFSPODELE1_LOCUS5837 (fragment) [CAL1706350.1]
AA3
  GFSPODELE1_LOCUS3161 [CAL1700463.1]
  GFSPODELE1_LOCUS4064 [CAL1702481.1]
  GFSPODELE1_LOCUS2979 [CAL1700055.1]
  GFSPODELE1_LOCUS7534 (fragment) [CAL1709864.1]
  GFSPODELE1_LOCUS6746 [CAL1708209.1]
  GFSPODELE1_LOCUS7544 [CAL1709879.1]
  GFSPODELE1_LOCUS7543 [CAL1709878.1]
  GFSPODELE1_LOCUS3165 [CAL1700467.1]
  GFSPODELE1_LOCUS6172 (fragment) [CAL1707055.1]
  GFSPODELE1_LOCUS8542 [CAL1711876.1]
  GFSPODELE1_LOCUS7546 [CAL1709883.1]
  GFSPODELE1_LOCUS8730 [CAL1712223.1]
  GFSPODELE1_LOCUS6040 [CAL1706781.1]
  GFSPODELE1_LOCUS7889 [CAL1710567.1]
  GFSPODELE1_LOCUS7890 [CAL1710572.1]
  GFSPODELE1_LOCUS11003 [CAL1716996.1]
  GFSPODELE1_LOCUS8219 [CAL1711175.1]
  GFSPODELE1_LOCUS6039 (fragment) [CAL1706780.1]
  GFSPODELE1_LOCUS5593 [CAL1705802.1]
  GFSPODELE1_LOCUS3813 [CAL1701917.1]
  GFSPODELE1_LOCUS1571 [CAL1697277.1]
  GFSPODELE1_LOCUS4145 (fragment) [CAL1702650.1]
  GFSPODELE1_LOCUS3157 [CAL1700456.1]
  GFSPODELE1_LOCUS6941 [CAL1708624.1]
  GFSPODELE1_LOCUS7349 [CAL1709438.1]
  GFSPODELE1_LOCUS2028 [CAL1698168.1]
  GFSPODELE1_LOCUS5595 [CAL1705807.1]
  GFSPODELE1_LOCUS11003 [CAL1716995.1]
  GFSPODELE1_LOCUS6941 (fragment) [CAL1708625.1]
  GFSPODELE1_LOCUS3165 (fragment) [CAL1700473.1]
  GFSPODELE1_LOCUS7544 [CAL1709881.1]
  GFSPODELE1_LOCUS8542 [CAL1711877.1]
  GFSPODELE1_LOCUS5595 [CAL1705810.1]
  GFSPODELE1_LOCUS5595 [CAL1705812.1]
  GFSPODELE1_LOCUS3165 [CAL1700468.1]
  GFSPODELE1_LOCUS6040 [CAL1706786.1]
  GFSPODELE1_LOCUS7889 [CAL1710566.1]
  GFSPODELE1_LOCUS7889 [CAL1710563.1]
  GFSPODELE1_LOCUS6040 [CAL1706783.1]
  GFSPODELE1_LOCUS3165 [CAL1700475.1]
  GFSPODELE1_LOCUS3165 [CAL1700470.1]
  GFSPODELE1_LOCUS7889 [CAL1710564.1]
  GFSPODELE1_LOCUS5595 [CAL1705808.1]
  GFSPODELE1_LOCUS7544 [CAL1709880.1]
  GFSPODELE1_LOCUS6040 [CAL1706785.1]
  GFSPODELE1_LOCUS7889 [CAL1710568.1]
  GFSPODELE1_LOCUS5593 [CAL1705803.1]
  GFSPODELE1_LOCUS8542 [CAL1711875.1]
  GFSPODELE1_LOCUS7889 (fragment) [CAL1710571.1]
  GFSPODELE1_LOCUS3161 [CAL1700462.1]
  GFSPODELE1_LOCUS7889 (fragment) [CAL1710569.1]
  GFSPODELE1_LOCUS4145 (fragment) [CAL1702648.1]
  GFSPODELE1_LOCUS5595 [CAL1705809.1]
  GFSPODELE1_LOCUS5595 [CAL1705806.1]
  GFSPODELE1_LOCUS3165 (fragment) [CAL1700474.1]
  GFSPODELE1_LOCUS5595 (fragment) [CAL1705817.1]
  GFSPODELE1_LOCUS3165 [CAL1700471.1]
  GFSPODELE1_LOCUS4064 [CAL1702482.1]
  GFSPODELE1_LOCUS5595 [CAL1705814.1]
  GFSPODELE1_LOCUS6039 [CAL1706779.1]
  GFSPODELE1_LOCUS7889 (fragment) [CAL1710570.1]
AA5
  GFSPODELE1_LOCUS8546 [CAL1711882.1]
  GFSPODELE1_LOCUS8510 [CAL1711809.1]
  GFSPODELE1_LOCUS7993 [CAL1710768.1]
  GFSPODELE1_LOCUS5279 [CAL1705107.1]
  GFSPODELE1_LOCUS3785 [CAL1701841.1]
  GFSPODELE1_LOCUS6015 [CAL1706726.1]
  GFSPODELE1_LOCUS8512 [CAL1711813.1]
  GFSPODELE1_LOCUS7993 [CAL1710769.1]
  GFSPODELE1_LOCUS7993 [CAL1710771.1]
  GFSPODELE1_LOCUS3785 (fragment) [CAL1701843.1]
  GFSPODELE1_LOCUS6015 [CAL1706727.1]
  GFSPODELE1_LOCUS3785 [CAL1701840.1]
  GFSPODELE1_LOCUS3785 (fragment) [CAL1701844.1]
AA6
  GFSPODELE1_LOCUS7302 [CAL1709329.1]
  GFSPODELE1_LOCUS7302 [CAL1709330.1]
  GFSPODELE1_LOCUS7302 [CAL1709331.1]
AA8+AA3
  GFSPODELE1_LOCUS8243 [CAL1711230.1]
AA8+CBM1
  GFSPODELE1_LOCUS5282 (fragment) [CAL1705115.1]
AA9
  GFSPODELE1_LOCUS4443 (fragment) [CAL1703189.1]
  GFSPODELE1_LOCUS6095 [CAL1706883.1]
  GFSPODELE1_LOCUS3400 [CAL1701036.1]
  GFSPODELE1_LOCUS4142 [CAL1702642.1]
  GFSPODELE1_LOCUS6444 [CAL1707591.1]
  GFSPODELE1_LOCUS8763 [CAL1712304.1]
  GFSPODELE1_LOCUS2576 [CAL1699253.1]
  GFSPODELE1_LOCUS9035 [CAL1712873.1]
  GFSPODELE1_LOCUS4356 [CAL1703015.1]
  GFSPODELE1_LOCUS1497 [CAL1697124.1]
  GFSPODELE1_LOCUS1683 [CAL1697486.1]
  GFSPODELE1_LOCUS2511 [CAL1699119.1]
  GFSPODELE1_LOCUS4142 [CAL1702645.1]
  GFSPODELE1_LOCUS4142 [CAL1702643.1]
  GFSPODELE1_LOCUS4142 [CAL1702644.1]
  GFSPODELE1_LOCUS1497 (fragment) [CAL1697125.1]
  GFSPODELE1_LOCUS8763 [CAL1712305.1]
  GFSPODELE1_LOCUS6444 [CAL1707592.1]
  GFSPODELE1_LOCUS1497 (fragment) [CAL1697126.1]
  GFSPODELE1_LOCUS1683 [CAL1697487.1]
  GFSPODELE1_LOCUS6444 (fragment) [CAL1707593.1]
AA9+CBM1
  GFSPODELE1_LOCUS10262 [CAL1715503.1]
  GFSPODELE1_LOCUS6868 [CAL1708484.1]
  GFSPODELE1_LOCUS7828 [CAL1710435.1]
  GFSPODELE1_LOCUS22 [CAL1693827.1]
  GFSPODELE1_LOCUS9034 [CAL1712872.1]
AA14
  GFSPODELE1_LOCUS10576 [CAL1716076.1]
  GFSPODELE1_LOCUS10563 [CAL1716053.1]
  GFSPODELE1_LOCUS10578 [CAL1716079.1]
  GFSPODELE1_LOCUS10563 (fragment) [CAL1716054.1]
  GFSPODELE1_LOCUS10578 (fragment) [CAL1716081.1]
  GFSPODELE1_LOCUS10576 [CAL1716077.1]
  GFSPODELE1_LOCUS10578 [CAL1716082.1]
  GFSPODELE1_LOCUS10578 [CAL1716080.1]
CBM1
  GFSPODELE1_LOCUS6440 [CAL1707581.1]
  GFSPODELE1_LOCUS7399 [CAL1709547.1]
  GFSPODELE1_LOCUS6440 [CAL1707580.1]
CBM1+CE12
  GFSPODELE1_LOCUS197 [CAL1694192.1]
CBM1+CE16
  GFSPODELE1_LOCUS8469 [CAL1711719.1]
  GFSPODELE1_LOCUS8469 (fragment) [CAL1711720.1]
CBM1+GH10
  GFSPODELE1_LOCUS3828 [CAL1701981.1]
  GFSPODELE1_LOCUS11012 [CAL1717010.1]
  GFSPODELE1_LOCUS3828 [CAL1701982.1]
CBM1+GH27
  GFSPODELE1_LOCUS6284 [CAL1707267.1]
CBM1+GH3
  GFSPODELE1_LOCUS1258 [CAL1696580.1]
  GFSPODELE1_LOCUS1258 [CAL1696582.1]
  GFSPODELE1_LOCUS1258 [CAL1696581.1]
  GFSPODELE1_LOCUS1258 [CAL1696583.1]
  GFSPODELE1_LOCUS1258 [CAL1696584.1]
CBM1+GH5
  GFSPODELE1_LOCUS596 [CAL1695113.1]
  GFSPODELE1_LOCUS10443 [CAL1715810.1]
  GFSPODELE1_LOCUS7125 [CAL1708977.1]
  GFSPODELE1_LOCUS6209 [CAL1707124.1]
  GFSPODELE1_LOCUS6209 [CAL1707125.1]
  GFSPODELE1_LOCUS6209 [CAL1707126.1]
  GFSPODELE1_LOCUS596 [CAL1695114.1]
CBM1+GH6
  GFSPODELE1_LOCUS5548 [CAL1705720.1]
CBM12
  GFSPODELE1_LOCUS6577 [CAL1707877.1]
  GFSPODELE1_LOCUS6577 [CAL1707879.1]
  GFSPODELE1_LOCUS6577 [CAL1707878.1]
CBM13
  GFSPODELE1_LOCUS4107 [CAL1702567.1]
  GFSPODELE1_LOCUS4101 [CAL1702557.1]
CBM18+GH16
  GFSPODELE1_LOCUS2805 [CAL1699712.1]
  GFSPODELE1_LOCUS2805 [CAL1699711.1]
CBM21
  GFSPODELE1_LOCUS456 [CAL1694776.1]
  GFSPODELE1_LOCUS4468 [CAL1703224.1]
  GFSPODELE1_LOCUS4468 [CAL1703225.1]
  GFSPODELE1_LOCUS456 [CAL1694777.1]
  GFSPODELE1_LOCUS4468 [CAL1703226.1]
CBM35
  GFSPODELE1_LOCUS5975 [CAL1706646.1]
  GFSPODELE1_LOCUS5975 [CAL1706647.1]
CBM48
  GFSPODELE1_LOCUS3882 [CAL1702106.1]
  GFSPODELE1_LOCUS3882 [CAL1702107.1]
CBM48+GH13
  GFSPODELE1_LOCUS3493 [CAL1701238.1]
  GFSPODELE1_LOCUS3493 [CAL1701236.1]
  GFSPODELE1_LOCUS3493 [CAL1701237.1]
CBM50
  GFSPODELE1_LOCUS508 [CAL1694892.1]
  GFSPODELE1_LOCUS5768 [CAL1706229.1]
  GFSPODELE1_LOCUS508 [CAL1694893.1]
CBM50+CBM50
  GFSPODELE1_LOCUS1393 [CAL1696891.1]
CBMnc
  GFSPODELE1_LOCUS9098 [CAL1712976.1]
  GFSPODELE1_LOCUS6414 [CAL1707526.1]
  GFSPODELE1_LOCUS6414 [CAL1707527.1]
  GFSPODELE1_LOCUS9098 [CAL1712977.1]
  GFSPODELE1_LOCUS9098 [CAL1712975.1]